Phenazine biosynthesis - Ralstonia wenshanensis
KEGG pathway rwe00405
Organism: Ralstonia wenshanensis (Prokaryotes > Bacteria > Betaproteobacteria > Ralstonia)
Projected from a reference pathway through KEGG orthologs, so not all of it need apply to this organism.
Only part of this genome's gene assignments is listed here.
Class: Metabolism > Biosynthesis of other secondary metabolites

[Reactions]
* 5-Methylphenazine-1-carboxylate => Pyocyanine. 5-Methylphenazine-1-carboxylate + NADH + Oxygen <=> Pyocyanine + NAD+ + CO2 + H2O (R11346, EC 1.14.13.218). Catalysed by 5-methylphenazine-1-carboxylate 1-monooxygenase: KOL96_10650.
* Chorismate => Anthranilate. Chorismate + L-Glutamine <=> Anthranilate + Pyruvate + L-Glutamate (R00986, EC 4.1.3.27). Catalysed by anthranilate synthase component I: KOL96_21235; anthranilate synthase component II: KOL96_21240.
* Phenazine-1-carboxylate => 1-Hydroxyphenazine. Phenazine-1-carboxylate + NADH + Oxygen + H+ <=> 1-Hydroxyphenazine + NAD+ + CO2 + H2O (R11578, EC 1.14.13.218). Catalysed by 5-methylphenazine-1-carboxylate 1-monooxygenase: KOL96_10650.
